# Biosynthesis of unsaturated fatty acids - Schistocerca gregaria (desert locust)
KEGG pathway sgre01040
Organism: Schistocerca gregaria (desert locust) (Eukaryotes > Animals > Insects > other Insecta)
Derived from the reference map by orthology, which does not show that the pathway is active here.
Class: Metabolism > Lipid metabolism

[beta-Oxidation, peroxisome, VLCFA (module M00861, complete in this genome)]
(1) (6Z,9Z,12Z,15Z,18Z,21Z)-Tetracosahexaenoyl-CoA => (2E,6Z,9Z,12Z,15Z,18Z,21Z)-Tetracosaheptaenoyl-CoA. (6Z,9Z,12Z,15Z,18Z,21Z)-Tetracosahexaenoyl-CoA + Oxygen <=> (2E,6Z,9Z,12Z,15Z,18Z,21Z)-Tetracosaheptaenoyl-CoA + Hydrogen peroxide (R07934, EC 1.3.3.6). Catalysed by acyl-CoA oxidase: 126267337, 126268198, 126272745, ACOX1 (126282276), 126318617, 126345263, 126365841.
(2) (2E,6Z,9Z,12Z,15Z,18Z,21Z)-Tetracosaheptaenoyl-CoA => (3R,6Z,9Z,12Z,15Z,18Z,21Z)-3-Hydroxytetracosahexaenoyl-CoA. (3R,6Z,9Z,12Z,15Z,18Z,21Z)-3-Hydroxytetracosahexaenoyl-CoA <=> (2E,6Z,9Z,12Z,15Z,18Z,21Z)-Tetracosaheptaenoyl-CoA + H2O (R07935, EC 4.2.1.119). Catalysed by (3R)-3-hydroxyacyl-CoA dehydrogenase / 3a,7a,12a-trihydroxy-5b-cholest-24-enoyl-CoA hydratase / enoyl-CoA hydratase 2: 126271985, 126317089.
(3) (3R,6Z,9Z,12Z,15Z,18Z,21Z)-3-Hydroxytetracosahexaenoyl-CoA => (6Z,9Z,12Z,15Z,18Z,21Z)-3-Oxotetracosahexaenoyl-CoA. (3R,6Z,9Z,12Z,15Z,18Z,21Z)-3-Hydroxytetracosahexaenoyl-CoA + NAD+ <=> (6Z,9Z,12Z,15Z,18Z,21Z)-3-Oxotetracosahexaenoyl-CoA + NADH + H+ (R07936, EC 1.1.1.-). Catalysed by (3R)-3-hydroxyacyl-CoA dehydrogenase / 3a,7a,12a-trihydroxy-5b-cholest-24-enoyl-CoA hydratase / enoyl-CoA hydratase 2: 126271985, 126317089.
(4) (6Z,9Z,12Z,15Z,18Z,21Z)-3-Oxotetracosahexaenoyl-CoA => (4Z,7Z,10Z,13Z,16Z,19Z)-Docosahexaenoyl-CoA. (4Z,7Z,10Z,13Z,16Z,19Z)-Docosahexaenoyl-CoA + Acetyl-CoA <=> CoA + (6Z,9Z,12Z,15Z,18Z,21Z)-3-Oxotetracosahexaenoyl-CoA (R07937, EC 2.3.1.16, 2.3.1.176). Catalysed by acetyl-CoA acyltransferase 1: 126325501; sterol carrier protein 2: ScpX (126298524).
(5) New starting compound: (6Z,9Z,12Z,15Z,18Z)-Tetracosapentaenoyl-CoA => (2E,6Z,9Z,12Z,15Z,18Z)-Tetracosahexaenoyl-CoA. (6Z,9Z,12Z,15Z,18Z)-Tetracosapentaenoyl-CoA + Oxygen <=> (2E,6Z,9Z,12Z,15Z,18Z)-Tetracosahexaenoyl-CoA + Hydrogen peroxide (R07950, EC 1.3.3.6). Catalysed by acyl-CoA oxidase: 126267337, 126268198, 126272745, ACOX1, 126318617, 126345263, 126365841.
(6) (2E,6Z,9Z,12Z,15Z,18Z)-Tetracosahexaenoyl-CoA => (3R,6Z,9Z,12Z,15Z,18Z)-3-Hydroxytetracosapentaenoyl-CoA. (3R,6Z,9Z,12Z,15Z,18Z)-3-Hydroxytetracosapentaenoyl-CoA <=> (2E,6Z,9Z,12Z,15Z,18Z)-Tetracosahexaenoyl-CoA + H2O (R07951, EC 4.2.1.119). Catalysed by (3R)-3-hydroxyacyl-CoA dehydrogenase / 3a,7a,12a-trihydroxy-5b-cholest-24-enoyl-CoA hydratase / enoyl-CoA hydratase 2: 126271985, 126317089.
(7) (3R,6Z,9Z,12Z,15Z,18Z)-3-Hydroxytetracosapentaenoyl-CoA => (6Z,9Z,12Z,15Z,18Z)-3-Oxotetracosapentaenoyl-CoA. (3R,6Z,9Z,12Z,15Z,18Z)-3-Hydroxytetracosapentaenoyl-CoA + NAD+ <=> (6Z,9Z,12Z,15Z,18Z)-3-Oxotetracosapentaenoyl-CoA + NADH + H+ (R07952, EC 1.1.1.-). Catalysed by (3R)-3-hydroxyacyl-CoA dehydrogenase / 3a,7a,12a-trihydroxy-5b-cholest-24-enoyl-CoA hydratase / enoyl-CoA hydratase 2: 126271985, 126317089.
(8) (6Z,9Z,12Z,15Z,18Z)-3-Oxotetracosapentaenoyl-CoA => (4Z,7Z,10Z,13Z,16Z)-Docosapentaenoyl-CoA. (4Z,7Z,10Z,13Z,16Z)-Docosapentaenoyl-CoA + Acetyl-CoA <=> CoA + (6Z,9Z,12Z,15Z,18Z)-3-Oxotetracosapentaenoyl-CoA (R07953, EC 2.3.1.16, 2.3.1.176). Catalysed by acetyl-CoA acyltransferase 1: 126325501; sterol carrier protein 2: ScpX.

[Further reactions]
  Palmitoyl-CoA => 3-Oxostearoyl-CoA + CO2 + CoA. Malonyl-CoA + Palmitoyl-CoA <=> 3-Oxostearoyl-CoA + CoA + CO2 (R07758, EC 2.3.1.199). Catalysed by elongation of very long chain fatty acids protein 6: Baldspot (126284002).
  3-Oxostearoyl-CoA + NADPH + H+ => NADP+ + 3-Hydroxyoctadecanoyl-CoA. 3-Oxostearoyl-CoA + NADPH + H+ <=> 3-Hydroxyoctadecanoyl-CoA + NADP+ (R07759, EC 1.1.1.330). Catalysed by 17beta-estradiol 17-dehydrogenase / very-long-chain 3-oxoacyl-CoA reductase: 126298416.
  3-Hydroxyoctadecanoyl-CoA => (2E)-Octadecenoyl-CoA. 3-Hydroxyoctadecanoyl-CoA <=> (2E)-Octadecenoyl-CoA + H2O (R07760, EC 4.2.1.134). Catalysed by very-long-chain (3R)-3-hydroxyacyl-CoA dehydratase: Hacd2 (126281254), Hacd1 (126335171).
  NADPH + H+ + (2E)-Octadecenoyl-CoA => Stearoyl-CoA. (2E)-Octadecenoyl-CoA + NADPH + H+ <=> Stearoyl-CoA + NADP+ (R07761, EC 1.3.1.93). Catalysed by very-long-chain enoyl-CoA reductase: Sc2 (126266863).
  Stearoyl-CoA => Oleoyl-CoA. Stearoyl-CoA + 2 Ferrocytochrome b5 + Oxygen + 2 H+ <=> Oleoyl-CoA + 2 Ferricytochrome b5 + 2 H2O (R02222, EC 1.14.19.1). Catalysed by stearoyl-CoA desaturase (Delta-9 desaturase): 126267980, 126334918, 126334919, 126334920, 126335309, 126335314.
  Links Oleoyl-CoA and Linoleoyl-CoA. Oleoyl-CoA + 2 Ferrocytochrome b5 + Oxygen + 2 H+ <=> Linoleoyl-CoA + 2 Ferricytochrome b5 + 2 H2O (R11043, EC 1.14.19.6). Catalysed by omega-6 fatty acid desaturase / acyl-lipid omega-6 desaturase (Delta-12 desaturase): 126324549.
  Palmitoyl-CoA => Palmitoleoyl-CoA. Palmitoyl-CoA + 2 Ferrocytochrome b5 + Oxygen + 2 H+ <=> Palmitoleoyl-CoA + 2 Ferricytochrome b5 + 2 H2O (R12173, EC 1.14.19.1). Catalysed by stearoyl-CoA desaturase (Delta-9 desaturase): 126267980, 126334918, 126334919, 126334920, 126335309, 126335314.

[Other genes on the map]
  126281230: elongation of very long chain fatty acids protein 4-like isoform X1 [K10249; EC 2.3.1.199]
  126297673: elongation of very long chain fatty acids protein-like [K10250; EC 2.3.1.199]
  126298001: elongation of very long chain fatty acids protein AAEL008004 isoform X1 [K10250; EC 2.3.1.199]
  126298530: elongation of very long chain fatty acids protein AAEL008004-like [K10250; EC 2.3.1.199]
  126299408: elongation of very long chain fatty acids protein AAEL008004-like isoform X1 [K10250; EC 2.3.1.199]

[Modules complete in this genome]
  Fatty acid elongation in endoplasmic reticulum (M00415)
  beta-Oxidation, peroxisome, VLCFA (M00861)
